Organism: Enterococcus ureilyticus. Proteins placed by automatic annotation (unreviewed entries).

Sub-pathway: (S)-tetrahydrodipicolinate from L-aspartate
Step 1 of 4: aspartate kinase (EC 2.7.2.4). Genes: BCR24_11030 (A0A1E5HG00)
  L-aspartate + ATP = 4-phospho-L-aspartate + ADP [RHEA:23776]
Step 2 of 4: aspartate-semialdehyde dehydrogenase (EC 1.2.1.11). Genes: asd (BCR24_00550, A0A1E5HG07)
  L-aspartate 4-semialdehyde + phosphate + NADP(+) = 4-phospho-L-aspartate + NADPH + H(+) [RHEA:24284]
Step 3 of 4: 4-hydroxy-tetrahydrodipicolinate synthase (EC 4.3.3.7). Genes: dapA (BCR24_00545, A0A1E5HG21)
  L-aspartate 4-semialdehyde + pyruvate = (2S,4S)-4-hydroxy-2,3,4,5-tetrahydrodipicolinate + H2O + H(+) [RHEA:34171]
Step 4 of 4: 4-hydroxy-tetrahydrodipicolinate reductase (EC 1.17.1.8). Genes: dapB (BCR24_08930, A0A1E5H8G1)
  (S)-2,3,4,5-tetrahydrodipicolinate + NAD(+) + H2O = (2S,4S)-4-hydroxy-2,3,4,5-tetrahydrodipicolinate + NADH + H(+) [RHEA:35323]
  (S)-2,3,4,5-tetrahydrodipicolinate + NADP(+) + H2O = (2S,4S)-4-hydroxy-2,3,4,5-tetrahydrodipicolinate + NADPH + H(+) [RHEA:35331]

Sub-pathway: DL-2,6-diaminopimelate from (S)-tetrahydrodipicolinate
Step 1 of 1: diaminopimelate dehydrogenase (EC 1.4.1.16). Genes: BCR24_02775 (A0A1E5HCX0)
  meso-2,6-diaminopimelate + NADP(+) + H2O = (S)-2-amino-6-oxoheptanedioate + NH4(+) + NADPH + H(+) [RHEA:13561]

Sub-pathway: LL-2,6-diaminopimelate from (S)-tetrahydrodipicolinate (acetylase route)
Step 1 of 3: tetrahydrodipicolinate N-acetyltransferase (EC 2.3.1.89). Genes: dapH (BCR24_05460, A0A1E5H9X8)
  (S)-2,3,4,5-tetrahydrodipicolinate + acetyl-CoA + H2O = L-2-acetamido-6-oxoheptanedioate + CoA [RHEA:13085]
Step 3 of 3: N-acetyldiaminopimelate deacetylase (EC 3.5.1.47). Genes: BCR24_05445 (A0A1E5HAQ0)
  N-acetyl-(2S,6S)-2,6-diaminopimelate + H2O = (2S,6S)-2,6-diaminopimelate + acetate [RHEA:20405]

Sub-pathway: LL-2,6-diaminopimelate from (S)-tetrahydrodipicolinate (succinylase route)
Step 3 of 3: succinyl-diaminopimelate desuccinylase (EC 3.5.1.18). Genes: BCR24_13500 (A0A1E5HDY9), BCR24_12970 (A0A1E5HE51)
  N-succinyl-(2S,6S)-2,6-diaminopimelate + H2O = (2S,6S)-2,6-diaminopimelate + succinate [RHEA:22608]

Sub-pathway: DL-2,6-diaminopimelate from LL-2,6-diaminopimelate
Step 1 of 1: diaminopimelate epimerase (EC 5.1.1.7). Genes: dapF (BCR24_11255, A0A1E5HF97)
  (2S,6S)-2,6-diaminopimelate = meso-2,6-diaminopimelate [RHEA:15393]

Sub-pathway: L-lysine from DL-2,6-diaminopimelate
Step 1 of 1: diaminopimelate decarboxylase (EC 4.1.1.20). Genes: lysA (BCR24_14390, A0A1E5HDA3)
  meso-2,6-diaminopimelate + H(+) = L-lysine + CO2 [RHEA:15101]

Pathway: L-lysine biosynthesis via DAP pathway (amino-acid biosynthesis) in Enterococcus ureilyticus.
